# Predicted complex ALOX5-TPP2
Organism: Homo sapiens
Complex Portal accession: CPX-20365

Components:
ALOX5 (Polyunsaturated fatty acid 5-lipoxygenase, UniProt P09917)
TPP2 (Tripeptidyl-peptidase 2, UniProt P29144)

hu.MAP: huMAP3_06603.1
Evidence: machine learning method evidence used in automatic assertion (ECO:0008004)